KBase model GCF_001686985.1, a genome-scale metabolic model of Mesorhizobium amorphae CCNWGS0123: subsystems with one or two reactions
The model file names no subsystems; reactions are grouped by the subsystem or pathway that their identifiers have in BiGG, VMH, KEGG or MetaCyc, so a group may be only a fragment of its pathway.

Biosynthesis of siderophore group nonribosomal peptides
1. Isochorismate pyruvate-hydrolase (rxn02177_c0), EC 3.3.2.1
   H2O + Isochorismate -> Pyruvate + 2,3-Dihydroxy-2,3-dihydrobenzoate  (cytosol)
   Genes: A6B35_RS21335 and A6B35_RS21325

Cysteine Metabolism
1. Sulfate adenyltransferase (rxn09240_c0)
   H2O + ATP + GTP + Sulfate <-> Phosphate + PPi + GDP + H+ + APS  (cytosol)
   Genes: A6B35_RS12195 and A6B35_RS12190
2. O3-acetyl-L-serine:thiosulfate 2-amino-2-carboxyethyltransferase (reducing, L-cysteine-forming) (rxn05733_c0), EC 2.5.1.47, 2.5.1.49
   H2S2O3 + O-Acetyl-L-serine + trdrd -> Acetate + H+ + Sulfite + L-Cysteine + trdox  (cytosol)
   Genes: A6B35_RS26710 and A6B35_RS04155

glycerol-3-phosphate to cytochrome bo oxidase electron transfer
1. sn-glycerol 3-phosphate:ubiquinone-8 oxidoreductase (rxn08556_c0), EC 1.1.5.3, 1.1.99.5
   Glycerol-3-phosphate + Ubiquinone-8 -> Glycerone-phosphate + Ubiquinol-8  (cytosol)
   Genes: A6B35_RS18510
2. anaerobic glycerol-3-phosphate dehydrogenase (rxn08558_c0), EC 1.1.5.3, 1.1.99.5
   Glycerol-3-phosphate + 2-Demethylmenaquinone 8 -> Glycerone-phosphate + 2-Demethylmenaquinol 8  (cytosol)
   Genes: A6B35_RS18510

superpathway of (Kdo)2-lipid A biosynthesis
1. D-arabinose-5-phosphate aldose-ketose-isomerase (rxn01117_c0), EC 5.3.1.13
   D-Arabinose5-phosphate <-> D-Ribulose5-phosphate  (cytosol)
   Genes: A6B35_RS27965

(aminomethyl)phosphonate degradation
1. diphosphate phosphohydrolase (rxn00001_c0), EC 3.6.1.1
   H2O + PPi -> 2 Phosphate + H+  (cytosol)
   Genes: A6B35_RS02745

Methionine Metabolism
1. L-Serine hydro-lyase (adding homocysteine) (rxn00953_c0), EC 4.2.1.22
   L-Serine + Homocysteine <-> H2O + Cystathionine  (cytosol)
   Genes: A6B35_RS04000

Lipid A-core biosynthesis (E. coli K-12)
1. heptosyltransferase I (LPS core synthesis) (rxn08710_c0), EC 2.4.-.-
   3 H+ + kdo2-lipid a + ADP-L-glycero-D-manno-heptose <-> ADP + heptosyl-kdo2-lipidA  (cytosol)
   Genes: A6B35_RS26155
2. heptosyltransferase II (LPS core synthesis) (rxn08711_c0), EC 2.-.-.-
   ADP-L-glycero-D-manno-heptose + heptosyl-kdo2-lipidA <-> ADP + heptosyl-heptosyl-kdo2-lipidA  (cytosol)
   Genes: A6B35_RS12045 and A6B35_RS26150

Taurine and hypotaurine metabolism
1. ATP:acetate phosphotransferase (rxn00225_c0), EC 2.7.2.1, 2.7.2.15
   ATP + Acetate <-> ADP + Acetylphosphate  (cytosol)
   Genes: A6B35_RS08330
2. Taurine, 2-oxoglutarate:O2 oxidoreductase (sulfite-forming) (rxn03630_c0), EC 1.14.11.17
   O2 + 2-Oxoglutarate + Taurine -> CO2 + Succinate + Sulfite + Aminoacetaldehyde  (cytosol)
   Genes: A6B35_RS03965 and A6B35_RS30745

Polycyclic aromatic hydrocarbon degradation
1. 1-hydroxy-2-naphthoate,NADH:oxygen oxidoreductase (2-hydroxylating, decarboxylating) (rxn03906_c0), EC 1.14.13.1, 1.14.13.135
   NADH + O2 + 2 H+ + 1-Hydroxy-2-naphthoate -> H2O + NAD + CO2 + 1,2-Naphthalenediol  (cytosol)
   Genes: A6B35_RS15760

Transport, Vacuolar
1. H2Ot5 (rxn05319_c0)
   H2O [cytosol] -> H2O [extracellular space]
2. L-lysine transport out via proton antiport reversible (rxn05305_c0)
   L-Lysine [cytosol] + H+ [extracellular space] <-> L-Lysine [extracellular space] + H+ [cytosol]
   Genes: A6B35_RS25935

Purine and Pyrimidine Biosynthesis
1. dihydroorotic acid (menaquinone-8) (rxn08336_c0), EC 1.3.3.1
   S-Dihydroorotate + Menaquinone 8 -> Orotate + Menaquinol 8  (cytosol)
   Genes: A6B35_RS08110

poly(ribitol phosphate) wall teichoic acid biosynthesis I (B. subtilis)
1. UDP-N-acetyl-D-mannosamine:N-acetyl-beta-D-glucosaminyldiphosphoundecaprenol beta-1,4-N-acetylmannosaminyltransferase (rxn03852_c0), EC 2.4.1.187
   UDP-N-acetyl-D-mannosamine + Undecaprenyl diphospho N-acetyl-glucosamine <-> UDP + N-Acetyl-beta-D-mannosaminyl-1,4-N-acetyl-D- glucosaminyldiphosphoundecaprenol  (cytosol)
   Genes: A6B35_RS09080 and A6B35_RS23910

Cyanoamino acid metabolism
1. (5-Glutamyl)-peptide:amino-acid 5-glutamyltransferase (rxn02791_c0), EC 2.3.2.2
   L-Glutamate + L-3-Cyanoalanine <-> H2O + gamma-Glutamyl-beta-cyanoalanine  (cytosol)
   Genes: A6B35_RS08210 and A6B35_RS11425

Vitamin B12 metabolism
1. Precorrin 3A + Oxygen <=> Precorrin 3B (rxn11545_c0)
   0.5 O2 + H+ + Precorrin 3A <-> Precorrin 3B  (cytosol)
   Genes: A6B35_RS22305

Phosphonate and phosphinate metabolism
1. 2-Phosphonoacetaldehyde phosphonohydrolase (rxn00537_c0), EC 3.11.1.1
   H2O + Phosphonoacetaldehyde -> Phosphate + H+ + Acetaldehyde  (cytosol)
   Genes: A6B35_RS19420

Butirosin and neomycin biosynthesis
1. FMNH2:NAD+ oxidoreductase (rxn03974_c0), EC 1.5.1.-, 1.5.1.29, 1.5.1.39
   NADH + FMN + 2 H+ -> NAD + FMNH2  (cytosol)
   Genes: A6B35_RS14490 and A6B35_RS32755

catechol degradation to beta-ketoadipate
1. 2,5-Dihydro-5-oxofuran-2-acetate lyase (decyclizing) (rxn02782_c0), EC 5.5.1.1
   Muconolactone <-> H+ + cis,cis-Muconate  (cytosol)
   Genes: A6B35_RS31505 and A6B35_RS31540

superpathway of phospholipid biosynthesis I (bacteria)
1. acyl-CoA:sn-glycerol-3-phosphate 1-O-acyltransferase (rxn10204_c0), EC 2.3.1.15
   Glycerol-3-phosphate + strcoa -> CoA + 1-octadecanoyl-sn-glycerol 3-phosphate  (cytosol)
   Genes: A6B35_RS18620 and A6B35_RS17255

Peptidoglycan Metabolism
1. Undecaprenyl-diphospho-N-acetylmuramoyl-(N-acetylglucosamine)- (rxn03406_c0), EC 6.3.1.2
   ATP + NH3 + Undecaprenyl-diphospho-N-acetylmuramoyl-(N-acetylglucosamine)-L-alanyl-D-glutamyl-L-lysyl-D-alanyl-D-alanine -> ADP + Phosphate + H+ + Undecaprenyl-diphospho-N-acetylmuramoyl-(N-acetylglucosamine)-L-alanyl-D-glutaminyl-L-lysyl-D-alanyl-D-alanine  (cytosol)
   Genes: A6B35_RS11115 and A6B35_RS19685

Aminobenzoate degradation
1. Acylamide aminohydrolase (rxn03869_c0), EC 3.5.1.4
   H2O + Benzamide -> NH3 + Benzoate  (cytosol)
   Genes: A6B35_RS14535 and A6B35_RS00315
2. 4-Nitrophenyl phosphate phosphohydrolase (rxn02166_c0), EC 3.1.3.1, 3.1.3.2, 3.1.3.41
   H2O + 4-Nitrophenyl phosphate -> Phosphate + PNP  (cytosol)
   Genes: A6B35_RS04235 and A6B35_RS25245 and A6B35_RS20075 and A6B35_RS33020

superoxide radicals degradation
1. Superoxide:superoxide oxidoreductase (rxn00206_c0), EC 1.15.1.1
   2 H+ + 2 O2- -> O2 + H2O2  (cytosol)
   Genes: A6B35_RS12510

superpathway of chorismate metabolism
1. GTP 7,8-8,9-dihydrolase (rxn00299_c0), EC 3.5.4.16
   H2O + GTP -> Formate + H+ + 7,8-Dihydroneopterin 3'-triphosphate  (cytosol)
   Genes: A6B35_RS20910
2. 1,4-dihydroxy-2-naphthoate octaprenyltransferase (rxn08333_c0), EC 2.5.1.74
   1-4-Dihydroxy-2-naphthoate + Farnesylfarnesylgeraniol -> CO2 + PPi + 2-Demethylmenaquinol 8  (cytosol)

choline-O-sulfate degradation
1. Choline sulfate sulfohydrolase (rxn00756_c0), EC 3.1.6.6
   H2O + Choline sulfate -> Sulfate + H+ + Choline  (cytosol)
   Genes: A6B35_RS12385

Citric Acid Cycle
1. fumarate reductase (rxn08527_c0), EC 1.3.99.1
   Fumarate + Menaquinol 8 <-> Succinate + Menaquinone 8  (cytosol)
   Genes: A6B35_RS03170 or (A6B35_RS03175 and A6B35_RS03180) or (A6B35_RS03170 and A6B35_RS03160)
2. fumarate reductase (rxn08528_c0), EC 1.3.99.1
   Fumarate + 2-Demethylmenaquinol 8 <-> Succinate + 2-Demethylmenaquinone 8  (cytosol)
   Genes: A6B35_RS03170 or (A6B35_RS03175 and A6B35_RS03180) or (A6B35_RS03170 and A6B35_RS03160)

Dioxin degradation
1. salicylate,NADH:oxygen oxidoreductase (1-hydroxylating, decarboxylating) (rxn00589_c0), EC 1.14.13.1
   NADH + O2 + 2 H+ + SALC -> H2O + NAD + CO2 + Catechol  (cytosol)
   Genes: A6B35_RS15760

Oxidoreduction of electron transfer metabolites
1. NADH dehydrogenase (ubiquinone-8 & 3.5 protons) (rxn10122_c0), EC 1.6.5.3
   NADH [cytosol] + 4.5 H+ [cytosol] + Ubiquinone-8 [cytosol] <-> NAD [cytosol] + 3.5 H+ [extracellular space] + Ubiquinol-8 [cytosol]
   Genes: A6B35_RS22210 and A6B35_RS22270 and A6B35_RS22235 and A6B35_RS22275 and A6B35_RS22205 and A6B35_RS22280 and A6B35_RS22225 and A6B35_RS22240 and A6B35_RS22260 and A6B35_RS22250 and A6B35_RS22220 and A6B35_RS22265 and A6B35_RS22255 and A6B35_RS22215 and A6B35_RS22230

rubber biosynthesis
1. Farnesyl diphosphate:Isopentenyl diphosphate farnesyl cistransferase (rxn03843_c0), EC 2.5.1.-
   Isopentenyldiphosphate + Farnesyldiphosphate -> PPi + H+ + trans,trans,cis-Geranylgeranyl diphosphate  (cytosol)
   Genes: A6B35_RS18820

Alanine and Aspartate Metabolism
1. D-Amino acid dehydrogenase (rxn08291_c0), EC 1.4.99.1
   H2O + FAD + H+ + D-Alanine <-> NH3 + Pyruvate + FADH2  (cytosol)
   Genes: A6B35_RS04010 and A6B35_RS02305 and A6B35_RS16455 and A6B35_RS10035 and A6B35_RS02250 and A6B35_RS08155

glycerol degradation V
1. Phosphoenolpyruvate:glycerone phosphotransferase (rxn00745_c0), EC 2.7.1.121
   Phosphoenolpyruvate + Glycerone <-> Pyruvate + Glycerone-phosphate  (cytosol)
   Genes: A6B35_RS06700 or A6B35_RS06700 or A6B35_RS06705 or A6B35_RS06695 or A6B35_RS06680

heterolactic fermentation
1. rxn11040 (rxn11040_c0), EC 1.1.1.343, 1.1.1.44
   NAD + 6-Phospho-D-gluconate <-> NADH + CO2 + D-Ribulose5-phosphate  (cytosol)
   Genes: A6B35_RS29165 and A6B35_RS02980

ATP biosynthesis
1. F(1)-ATPase (rxn10042_c0), EC 3.6.3.14, 7.1.2.2
   ADP [cytosol] + Phosphate [cytosol] + 4 H+ [extracellular space] <-> H2O [cytosol] + ATP [cytosol] + 3 H+ [cytosol]
   Genes: A6B35_RS02515 and A6B35_RS02505 and A6B35_RS02495 and A6B35_RS11550 and A6B35_RS02510 and A6B35_RS02500

adenosylcobalamin biosynthesis II (aerobic)
1. S-adenosyl-L-methionine:uroporphyrinogen-III C-methyltransferase (rxn05005_c0), EC 2.1.1.107
   S-Adenosyl-L-methionine + UroporphyrinogenIII <-> S-Adenosyl-homocysteine + H+ + Precorrin 1  (cytosol)
   Genes: A6B35_RS22345 and A6B35_RS29005
2. S-adenosyl-L-methionine:precorrin-1 C-methyltransferase (rxn05006_c0), EC 2.1.1.107
   S-Adenosyl-L-methionine + Precorrin 1 <-> S-Adenosyl-homocysteine + Precorrin 2  (cytosol)
   Genes: A6B35_RS22345 and A6B35_RS29005

aerobic respiration I (cytochrome c)
1. dihydronicotinamide adenine dinucleotide-coenzyme Q reductase (rxn08975_c0), EC 1.6.5.2, 1.6.5.3, 1.6.5.9
   NADH + H+ + Ubiquinone-8 -> NAD + Ubiquinol-8  (cytosol)
   Genes: A6B35_RS09675 and A6B35_RS19585
2. fumarate reductase complex (i.e. FRD, involved in anaerobic respiration, repressed in aerobic respiration) (rxn09272_c0), EC 1.3.5.1, 1.3.99.1
   Succinate + Ubiquinone-8 <-> Fumarate + Ubiquinol-8  (cytosol)
   Genes: A6B35_RS03170 or (A6B35_RS03175 and A6B35_RS03180) or (A6B35_RS03170 and A6B35_RS03160)

Ascorbate and aldarate metabolism
1. 5-Dehydro-4-deoxy-D-glucarate tartronate-semialdehyde-lyase (rxn01990_c0), EC 4.1.2.20
   5-Dehydro-4-deoxy-D-glucarate <-> Pyruvate + Tartronate semialdehyde  (cytosol)
   Genes: A6B35_RS17915
2. rxn02346 (rxn02346_c0), EC 4.1.2.20
   Pyruvate + Tartronate semialdehyde <-> 2-Dehydro-3-deoxy-D-glucarate  (cytosol)
   Genes: A6B35_RS17915

acetoin degradation
1. acetyl-CoA:acetoin O-acetyltransferase (rxn09953_c0), EC 2.3.1.190
   NAD + CoA + ACTN <-> NADH + Acetyl-CoA + H+ + Acetaldehyde  (cytosol)
   Genes: A6B35_RS10415 and A6B35_RS10420

Synthesis and degradation of ketone bodies
1. (R)-3-Hydroxybutanoate:NAD+ oxidoreductase (rxn00992_c0), EC 1.1.1.30
   NAD + (R)-3-Hydroxybutanoate <-> NADH + H+ + Acetoacetate  (cytosol)
   Genes: A6B35_RS01065 and A6B35_RS09665
2. (S)-3-hydroxy-3-methylglutaryl-CoA acetoacetate-lyase (acetyl-CoA-forming) (rxn00991_c0), EC 4.1.3.4
   HMG-CoA <-> Acetyl-CoA + Acetoacetate  (cytosol)
   Genes: A6B35_RS31725 and A6B35_RS20850

L-methionine salvage from L-homocysteine
1. S-methylmethionine homocysteine transmethylase (rxn08703_c0), EC 2.1.1.10
   Homocysteine + S-Methyl-L-methionine <-> 2 L-Methionine + H+  (cytosol)
   Genes: A6B35_RS21990

Transport, extracellular
1. phosphate transport in/out via three Na+ symporter (rxn05313_c0), EC 2.A.58.-.-
   Phosphate [extracellular space] + 3 Na+ [extracellular space] <-> Phosphate [cytosol] + 3 Na+ [cytosol]
   Genes: A6B35_RS25860 and A6B35_RS00405
2. calcium transport in/out via proton antiporter (rxn05514_c0), EC 2.A.19.-.-
   Ca2+ [extracellular space] + H+ [cytosol] -> Ca2+ [cytosol] + H+ [extracellular space]

long-chain fatty acid activation
1. acyl-coenzyme A ligase (rxn09449_c0), EC 6.2.1.3
   ATP + CoA + ocdca -> PPi + AMP + H+ + strcoa  (cytosol)
   Genes: A6B35_RS01395 and A6B35_RS07125 and A6B35_RS13210 and A6B35_RS09455 and A6B35_RS08835 and A6B35_RS06160
2. acyl-coenzyme A ligase (rxn05736_c0), EC 6.2.1.3
   ATP + CoA + Myristic acid -> PPi + AMP + H+ + Myristoyl-CoA  (cytosol)
   Genes: A6B35_RS01395 and A6B35_RS07125 and A6B35_RS13210 and A6B35_RS09455 and A6B35_RS08835 and A6B35_RS06160

Methionine and cysteine metabolism
1. O-Succinyl-L-homoserine succinate-lyase (adding cysteine) (rxn01816_c0), EC 2.5.1.48
   Succinate + H+ + Cystathionine <-> L-Cysteine + O-Succinyl-L-homoserine  (cytosol)
   Genes: A6B35_RS06410 and A6B35_RS23235

L-valine degradation I
1. isobutyryl-CoA dehydrogenase (rxn01924_c0), EC 1.3.8.-
   FADH2 + Methacrylyl-CoA -> FAD + H+ + Isobutyryl-CoA  (cytosol)
   Genes: A6B35_RS21670

Valine, leucine, and isoleucine metabolism
1. 3-Hydroxy-2-methylpropanoate:NAD+ oxidoreductase (rxn01480_c0), EC 1.1.1.31
   NAD + 3-Hydroxyisobutyrate <-> NADH + H+ + 3-Oxo-2-methylpropanoate  (cytosol)
   Genes: (A6B35_RS23525 and A6B35_RS29560 and A6B35_RS02680 and A6B35_RS26250 and A6B35_RS21675 and A6B35_RS30600) or (A6B35_RS06110 and A6B35_RS32845 and A6B35_RS29620 and A6B35_RS02930 and A6B35_RS22795 and A6B35_RS07920)
2. 3-isopropylmalate dehydrogenase (rxn13022_c0)
   NAD + 2-Isopropylmalate -> NADH + CO2 + 4MOP  (cytosol)

Carbon fixation pathways in prokaryotes
1. Succinate:(acceptor) oxidoreductase (rxn00288_c0), EC 1.3.99.1
   Fumarate + FADH2 -> FAD + Succinate + H+  (cytosol)
   Genes: A6B35_RS03180 or A6B35_RS03175 or (A6B35_RS03170 and A6B35_RS03160)

superpathway of cytosolic glycolysis (plants), pyruvate dehydrogenase and TCA cycle
1. 2-Oxoglutarate dehydrogenase complex (rxn08094_c0), EC 1.2.1.M9, 1.2.4.2, 1.8.1.4
   NAD + CoA + 2-Oxoglutarate <-> NADH + CO2 + Succinyl-CoA  (cytosol)
   Genes: A6B35_RS03305 or A6B35_RS03280 or A6B35_RS03300

Styrene degradation
1. AMID5 (rxn03839_c0), EC 3.5.1.4
   H2O + Acrylamide -> NH3 + Acrylate  (cytosol)
   Genes: A6B35_RS14535 and A6B35_RS00315

Carbohydrates and related molecules
1. (R,R)-tartrate carboxy-lyase (D-glycerate-forming) (rxn01285_c0), EC 4.1.1.73
   H+ + Tartrate -> CO2 + Glycerate  (cytosol)
   Genes: A6B35_RS24945

trehalose biosynthesis I
1. UDPglucose:D-glucose-6-phosphate 1-alpha-D-glucosyltransferase (rxn00605_c0), EC 2.4.1.15
   UDP-glucose + D-glucose-6-phosphate <-> UDP + Trehalose 6-phosphate  (cytosol)
   Genes: A6B35_RS23825

Inositol Metabolism
1. rxn03931 (rxn03931_c0), EC 3.7.1.-
   H2O + DKDI -> H+ + DKH  (cytosol)
   Genes: A6B35_RS05205

Nucleotide Metabolism
1. adenylate kinase (Inorganic triphosphate) (rxn10052_c0)
   AMP + Triphosphate <-> ADP + PPi  (cytosol)
   Genes: A6B35_RS19760

arsenic detoxification (mammals)
1. arsenite transporter via uniport (rxn05507_c0)
   Arsenite [cytosol] <-> Arsenite [extracellular space]
   Genes: A6B35_RS15670

superpathway of histidine, purine, and pyrimidine biosynthesis
1. (S)-dihydroorotate:quinone oxidoreductase (rxn08335_c0), EC 1.3.3.1, 1.3.5.2
   S-Dihydroorotate + Ubiquinone-8 -> Orotate + Ubiquinol-8  (cytosol)
   Genes: A6B35_RS08110

Transport, Outer Membrane Porin
1. Potassium uptake (rxn05206_c0), EC 1.A.1.-.-
   K+ [extracellular space] <-> K+ [cytosol]
   Genes: A6B35_RS09990 and A6B35_RS15960 and A6B35_RS01000

sedoheptulose bisphosphate bypass
1. ATP:Sedoheptulose 7-phosphate 1-phosphotransferase (rxn01343_c0), EC 2.7.1.11
   ATP + Sedoheptulose7-phosphate <-> ADP + H+ + Sedoheptulose 1,7-bisphosphate  (cytosol)
   Genes: A6B35_RS10835

Alternate Carbon
1. S-adenosyl-L-methionine:(E)-prop-1-ene-1,2,3-tricarboxylate 2'-O-methyltransferase (rxn04016_c0), EC 2.1.1.144
   S-Adenosyl-L-methionine + trans-Aconitate <-> S-Adenosyl-homocysteine + (E)-3-(Methoxycarbonyl)pent-2-enedioate  (cytosol)
   Genes: A6B35_RS23190

pentose phosphate pathway (oxidative branch) I
1. D-glucose-6-phosphate:NADP+ 1-oxidoreductase (rxn00604_c0), EC 1.1.1.363, 1.1.1.49
   NADP + D-glucose-6-phosphate <-> NADPH + H+ + 6-phospho-D-glucono-1-5-lactone  (cytosol)
   Genes: A6B35_RS09125 and A6B35_RS02985

Fatty acid activation
1. fatty-acid--CoA ligase (octadecenoate) (rxn09448_c0)
   ATP + CoA + octadecenoate -> PPi + AMP + Octadecenoyl-CoA  (cytosol)
   Genes: A6B35_RS01395 and A6B35_RS07125 and A6B35_RS13210 and A6B35_RS09455 and A6B35_RS08835 and A6B35_RS06160

Lipids
1. b-ketoacyl synthetase (n-C14:0) (rxn05744_c0)
   12 NADPH + Acetyl-CoA + 17 H+ + 6 Malonyl-CoA -> 5 H2O + 12 NADP + 7 CoA + 6 CO2 + Myristic acid  (cytosol)

Fatty acid synthesis
1. b-ketoacyl synthetase (n-C18:1) (rxn10030_c0)
   15 NADPH + Acetyl-CoA + 22 H+ + 8 Malonyl-CoA -> 7 H2O + 15 NADP + 9 CoA + 8 CO2 + octadecenoate  (cytosol)

L-lysine biosynthesis I
1. L-Aspartate-4-semialdehyde hydro-lyase (adding pyruvate and cyclizing) (rxn01644_c0), EC 4.2.1.52
   Pyruvate + L-Aspartate4-semialdehyde -> 2 H2O + H+ + Dihydrodipicolinate  (cytosol)

Teichoic acid biosynthesis
1. trans-hexaprenyltranstransferase (rxn03891_c0), EC 2.5.1.-, 2.5.1.30
   Isopentenyldiphosphate + all-trans-Hexaprenyl diphosphate -> PPi + H+ + all-trans-Heptaprenyl diphosphate  (cytosol)

Threonine and Lysine Metabolism
1. diaminopimelate dehydrogenase (rxn10484_c0)
   NADPH + NH3 + 2 H+ + tetrahydrodipicolinate -> NADP + meso-2,6-Diaminopimelate  (cytosol)